Organism: Bdellovibrio bacteriovorus HD100. Proteins placed by automatic annotation (unreviewed entries).

Sub-pathway: adenosylcobalamin from cob(II)yrinate a,c-diamide
Step 2 of 7: corrinoid adenosyltransferase (EC 2.5.1.17). Genes: Bd1602 (Q6MMM3)
  2 cob(II)yrinate a,c diamide + reduced [electron-transfer flavoprotein] + 2 ATP = 2 adenosylcob(III)yrinate a,c-diamide + 2 triphosphate + oxidized [electron-transfer flavoprotein] + 3 H(+) [RHEA:11528]
  2 cob(II)alamin + reduced [electron-transfer flavoprotein] + 2 ATP = 2 adenosylcob(III)alamin + 2 triphosphate + oxidized [electron-transfer flavoprotein] + 3 H(+) [RHEA:28671]

Pathway: adenosylcobalamin biosynthesis (cofactor biosynthesis) in Bdellovibrio bacteriovorus HD100.
